KDO(2)-lipid A biosynthesis in Paraburkholderia largidicola

Class: Glycolipid biosynthesis. Proteins placed by automatic annotation (unreviewed entries).

Other members. Genes: acpP_2 (PPGU16_09060, A0A7I8BHL2)
